Organism: Bacteroides graminisolvens DSM 19988 = JCM 15093. Proteins placed by automatic annotation (unreviewed entries).

Sub-pathway: L-leucine from 3-methyl-2-oxobutanoate
Step 1 of 4: 2-isopropylmalate synthase (EC 2.3.3.13). Genes: leuA (JCM15093_2887, A0A069D430)
  3-methyl-2-oxobutanoate + acetyl-CoA + H2O = (2S)-2-isopropylmalate + CoA + H(+) [RHEA:21524]
Step 2 of 4: 3-isopropylmalate dehydratase (EC 4.2.1.33). Genes: leuC (JCM15093_2886, A0A069D5E4), JCM15093_2885 (A0A069D5Q9)
  (2R,3S)-3-isopropylmalate = (2S)-2-isopropylmalate [RHEA:32287]
Step 3 of 4: 3-isopropylmalate dehydrogenase (EC 1.1.1.85). Genes: leuB (JCM15093_2883, A0A069DBH3)
  (2R,3S)-3-isopropylmalate + NAD(+) = 4-methyl-2-oxopentanoate + CO2 + NADH [RHEA:32271]
Step 4 of 4: branched-chain-amino-acid transaminase (EC 2.6.1.42). Genes: JCM15093_2059 (A0A069D9F3)
  L-leucine + 2-oxoglutarate = 4-methyl-2-oxopentanoate + L-glutamate [RHEA:18321]
  L-valine + 2-oxoglutarate = 3-methyl-2-oxobutanoate + L-glutamate [RHEA:24813]
  L-isoleucine + 2-oxoglutarate = (S)-3-methyl-2-oxopentanoate + L-glutamate [RHEA:24801]

Pathway: L-leucine biosynthesis (amino-acid biosynthesis) in Bacteroides graminisolvens DSM 19988 = JCM 15093.
